L-kynurenine degradation in Acidovorax delafieldii 2AN

Class: Amino-acid degradation. Proteins placed by automatic annotation (unreviewed entries).

Sub-pathway: L-alanine and anthranilate from L-kynurenine
Step 1 of 1: kynureninase (EC 3.7.1.3). Genes: kynU (AcdelDRAFT_3415, C5T935)
  3-hydroxy-L-kynurenine + H2O = 3-hydroxyanthranilate + L-alanine + H(+) [RHEA:25143]
  L-kynurenine + H2O = anthranilate + L-alanine + H(+) [RHEA:16813]
